One subsystem of Alloclostridium_intestinigallinarum_corn_gapFilled_adapted (ParkinsonLab/Chicken_microbiome), a genome-scale metabolic model of Candidatus Alloclostridium intestinigallinarum: 5 reactions and 1 gene.

1. alpha-D-Glucose 1-phosphate 1,6-phosphomutase, EC 5.4.2.2, 2.7.5.1
   Glucose-1-phosphate <-> D-glucose-6-phosphate  (cytosol)
   Genes: k141_70_1283_2851

2. D-Ribose 1,5-phosphomutase, EC 5.4.2.2, 2.7.5.1
   Ribose 1-phosphate <-> ribose-5-phosphate  (cytosol)
   Genes: k141_70_1283_2851

3. alpha-D-Hexose 1-phosphate 1,6-phosphomutase, EC 5.4.2.2, 2.7.5.1
   alpha-D-Hexose 1-phosphate <-> alpha-D-Hexose 6-phosphate  (cytosol)
   Genes: k141_70_1283_2851

4. alpha-D-glucose 1,6-phosphomutase, EC 5.4.2.2, 2.7.5.1
   Glucose-1-phosphate <-> beta-D-Glucose 6-phosphate  (cytosol)
   Genes: k141_70_1283_2851

5. D-Ribose 1,5-phosphomutase, EC 5.4.2.2, 2.7.5.1
   Ribose 1-phosphate <-> alpha-D-Ribose 5-phosphate  (cytosol)
   Genes: k141_70_1283_2851

Subsystem: glucose and glucose-1-phosphate degradation